Predicted complex BZW1-EIF2B1-EIF2B3-EIF2B4 and others
Organism: Homo sapiens
Complex Portal accession: CPX-10986

Components:
- GYPB (Glycophorin-B, UniProt P06028)
- EIF2B1 (Translation initiation factor eIF2B subunit alpha, UniProt Q14232)
- BZW1 (eIF5-mimic protein 2, UniProt Q7L1Q6)
- NOP9 (Nucleolar protein 9, UniProt Q86U38)
- EIF2B3 (Translation initiation factor eIF2B subunit gamma, UniProt Q9NR50)
- EIF2B4 (Translation initiation factor eIF2B subunit delta, UniProt Q9UI10)

hu.MAP: huMAP3_08485.1
Evidence: machine learning method evidence used in automatic assertion (ECO:0008004)